L-tyrosine biosynthesis in Bhargavaea cecembensis DSE10

Class: Amino-acid biosynthesis. Proteins placed by automatic annotation (unreviewed entries).

Sub-pathway: (4-hydroxyphenyl)pyruvate from prephenate (NAD(+) route)
Step 1 of 1: prephenate dehydrogenase (EC 1.3.1.12). Genes: tyrC (C772_00417, M7NJT2)
  prephenate + NAD(+) = 3-(4-hydroxyphenyl)pyruvate + CO2 + NADH [RHEA:13869]
